Organism: Marchantia polymorpha
Source: MapMan bin assignment (MapMan store resource 538)

Genes assigned to this bin (1):
- mapoly0005s0161

MapMan bin: Cell division > meiotic recombination > meiotic crossover > class II interference-insensitive crossover pathway > MUS81-dependent pathway > MUS81-EME1 Holliday junction cleavage heterodimer > component MUS81
Identifier: 13.3.5.2.1.1.1
Parent bin: Cell division > meiotic recombination > meiotic crossover > class II interference-insensitive crossover pathway > MUS81-dependent pathway > MUS81-EME1 Holliday junction cleavage heterodimer
